# Solute transport > carrier-mediated transport > maltose transporter (MEX)

Organism: Oropetium thomaeum
Source: MapMan bin assignment (PLAZA 5.0)

Genes assigned to this bin (1):
- Ot_Chr6_gn37020

Identifier: 24.2.14
Parent bin: Solute transport > carrier-mediated transport
